Clusters of the STRING functional association network
Organism: Pan troglodytes

Mixed, incl. ApaG domain, and Negative regulation of protein autoubiquitination: FBXO3, FAM171B, HDX, MARCHF7, FBXL2
Mostly uncharacterized, incl. TRIC channel, and FAM181: C6H6orf132, RP1, FAM120A, FAM181B, C9H9orf129, TAPT1, FBRSL1, TTC9, C12H12orf75, GOLIM4, ENSPTRP00000086431, TMEM38B, SUCO
Mixed, incl. TRIC channel, and Constitutive coactivator of PPAR-gamma: FAM120A, C9H9orf129, TAPT1, GOLIM4, ENSPTRP00000086431, TMEM38B, SUCO
Mixed, incl. FAM181, and RP1/RP1L1/DCX: C6H6orf132, RP1, FAM181B, TTC9, C12H12orf75
U2-type catalytic step 2 spliceosome, and Spliceosomal conformational changes to generate catalytic conformation: SYF2, BCAS2, WDR25, AQR, CWC25, DHX8, CACTIN, FAM32A, CWC22, ISY1, PLRG1, WDR70, PPWD1, PPIL1, CDC40, BUD31, XAB2, YJU2, NKAP, SDE2, CRNKL1, PRKRIP1, SNW1, PRPF18, ENSPTRP00000068377, ENSPTRP00000068602, CDC5L, CWC15, SLU7, ENSPTRP00000081714, PRPF19, CTNNBL1, PPIE, RBM22, ENSPTRP00000092082
Mixed, incl. Structural constituent of eye lens, and Neurexophilin: GJA8, BRINP3, SLC16A12, CRYAB, RNF10, CRYBA1, NKPD1, SIX3, CRYGD, CRYGB, CRYGA, C2orf80, CRYBB2, CRYBB1, SPOCK1, CXXC5, PSD2, MTFR1, BRINP2, CRYBA4, TSKU, CRLF1, FOXE3, CRYGS, SLITRK6, KLLN, SPOCK3, ENSPTRP00000061612, CK820_G0011608, CRYAA, CK820_G0038335, LOC100610468, PLEKHG3, TMEM114, ENSPTRP00000074634, MIEF1, NXPH2, DNMBP, TRABD2B, HMX2, CK820_G0021249, AMELY, GJA3, NXPH1, GPR161, MACC1, CRYBA2, TRPM3, MACC1-2
Mixed, incl. Structural constituent of eye lens, and Somatotropin hormone family: GJA8, SLC16A12, CRYAB, RNF10, CRYBA1, CRYGD, CRYGB, CRYGA, C2orf80, CRYBB2, CRYBB1, SPOCK1, MTFR1, CRYBA4, CRLF1, FOXE3, CRYGS, SLITRK6, KLLN, SPOCK3, ENSPTRP00000061612, CK820_G0011608, CRYAA, CK820_G0038335, LOC100610468, PLEKHG3, TMEM114, ENSPTRP00000074634, AMELY, GJA3, GPR161, CRYBA2, TRPM3
Mixed, incl. Structural constituent of eye lens, and Somatotropin hormone family: GJA8, CRYAB, CRYBA1, CRYGD, CRYGB, CRYGA, C2orf80, CRYBB2, CRYBB1, SPOCK1, MTFR1, CRYBA4, CRLF1, FOXE3, CRYGS, SPOCK3, ENSPTRP00000061612, CK820_G0011608, CRYAA, LOC100610468, TMEM114, AMELY, GJA3, GPR161, CRYBA2, TRPM3
Gamma-crystallin-like, and Eye lens protein: GJA8, CRYAB, CRYBA1, CRYGD, CRYGA, CRYBB2, CRYBB1, CRYBA4, FOXE3, CRYGS, CRYAA, TMEM114, GJA3, GPR161, CRYBA2, TRPM3
Structural constituent of eye lens, and Gap junction-mediated intercellular transport: GJA8, CRYAB, CRYBA1, CRYGD, CRYBB2, CRYBB1, CRYAA, TMEM114, GJA3, CRYBA2, TRPM3
Eye lens protein, and Beta/gamma crystallins: CRYAB, CRYBA1, CRYBB2, CRYBB1, CRYAA, CRYBA2
Prp19 complex, and SKIP/SNW domain: SYF2, BCAS2, AQR, ISY1, PLRG1, WDR70, PPWD1, BUD31, XAB2, CRNKL1, SNW1, ENSPTRP00000068377, ENSPTRP00000068602, CDC5L, CWC15, ENSPTRP00000081714, PRPF19, CTNNBL1, PPIE, RBM22
Gap junction-mediated intercellular transport, and Transmembrane protein TMEM114/TMEM235: GJA8, CRYGD, TMEM114, GJA3, TRPM3
Mixed, incl. Amelogenin, and Mitochondrial fission regulator: CRYGB, C2orf80, MTFR1, CK820_G0011608, LOC100610468, AMELY
Prp19 complex, and SKIP/SNW domain: SYF2, BCAS2, AQR, ISY1, PLRG1, BUD31, XAB2, CRNKL1, SNW1, CDC5L, CWC15, PRPF19, CTNNBL1, PPIE, RBM22
Mixed, incl. Neurexophilin, and Protease TIKI1/2-like: BRINP3, SIX3, TSKU, MIEF1, NXPH2, DNMBP, TRABD2B, HMX2, CK820_G0021249, NXPH1, MACC1, MACC1-2
Mixed, incl. Optic vesicle morphogenesis, and Neurexophilin: SIX3, NXPH2, DNMBP, HMX2, MACC1, MACC1-2
Mixed, incl. Post-spliceosomal complex, and AAA domain: AQR, ISY1, BUD31, PPIE, RBM22
Mixed, incl. Neurexophilin, and Protease TIKI1/2-like: BRINP3, TSKU, MIEF1, TRABD2B, CK820_G0021249, NXPH1
Connexin, and FAM20, C-terminal: GJC2, GJD2, PEAK1, GJD3, PEAK3, GJC3, PSKH2, GJB1, STKLD1, GJB4, GJB6, GJB5, FAM20A, UBE2QL1, GJA9, LOC736481, GJE1, TMEM278, GJC1, GJB7, GJA5, PRAG1
Connexin complex: GJC2, GJD2, GJD3, GJB1, GJB4, GJB6, GJB5, LOC736481, GJE1, GJC1
Oligomerization of connexins into connexons, and Gap junction channel activity involved in cell communication by electrical coupling: GJC2, GJD2, GJB1, GJB6, LOC736481
FAM20, C-terminal, and RHOU GTPase cycle: PEAK1, PEAK3, PSKH2, STKLD1, FAM20A
Mixed, incl. JAKMIP CC3 domain, and Leucine rich adaptor protein: PANX3, LURAP1L, FSD1L, LOC104001187, MXRA5, JAKMIP1-2, FSD1L-2, JAKMIP3
Mostly uncharacterized, incl. Organic solute transporter subunit alpha/Transmembrane protein 184, and BZW1/2, W2 domain: RER1, KCTD14, PCED1B, TMEM19, NMT1, MEGF8, BZW1, PCED1A, ATRN, SLC49A3, CALHM6, ANKMY2, BZW2, TSPAN13, SNX13, TBRG4, PIR, ATRNL1, PRAP1, S100PBP, TMEM184B, LRRC72, BCL3, FUOM, SNX25, MGRN1, OR4Q2, SCARF2, FAM204A, TMEM184A, STRBP, LOC462552, ENSPTRP00000077911, ENSPTRP00000080096, MDM1, RNF157, ENSPTRP00000083311, ENSPTRP00000083549, MOSMO, BSCL2, TMEM184C, ANKRD46, TTC39C, HEPACAM2
Mostly uncharacterized, incl. BZW1/2, W2 domain, and Attractin-like, C-type lectin-like domain: RER1, PCED1B, TMEM19, NMT1, MEGF8, BZW1, PCED1A, ATRN, SLC49A3, CALHM6, ANKMY2, BZW2, TSPAN13, SNX13, TBRG4, PIR, ATRNL1, S100PBP, LRRC72, BCL3, SNX25, MGRN1, OR4Q2, SCARF2, STRBP, LOC462552, ENSPTRP00000077911, ENSPTRP00000080096, MDM1, RNF157, ENSPTRP00000083311, MOSMO, BSCL2, ANKRD46, TTC39C, HEPACAM2
Mixed, incl. Attractin-like, C-type lectin-like domain, and E3 ubiquitin-protein ligase MGRN1/RNF157-like: TMEM19, MEGF8, ATRN, SLC49A3, TBRG4, PIR, ATRNL1, BCL3, MGRN1, OR4Q2, SCARF2, STRBP, LOC462552, ENSPTRP00000080096, RNF157, MOSMO, BSCL2, ANKRD46, TTC39C
Mixed, incl. Attractin-like, C-type lectin-like domain, and E3 ubiquitin-protein ligase MGRN1/RNF157-like: TMEM19, MEGF8, ATRN, ATRNL1, MGRN1, SCARF2, LOC462552, ENSPTRP00000080096, RNF157, MOSMO, BSCL2, ANKRD46, TTC39C
Mixed, incl. Attractin-like, C-type lectin-like domain, and E3 ubiquitin-protein ligase MGRN1/RNF157-like: MEGF8, ATRN, ATRNL1, MGRN1, RNF157, MOSMO, ANKRD46
Mixed, incl. Folic acid receptor activity, and Inclusion body clearance protein Iml2/Tetratricopeptide repeat protein 39: TMEM19, SCARF2, LOC462552, ENSPTRP00000080096, BSCL2, TTC39C
Mixed, incl. Bcl3/NF-kappaB2 complex, and Mitochondrial mRNA processing: SLC49A3, TBRG4, PIR, BCL3, STRBP
Mixed, incl. BZW1/2, W2 domain, and Phox-associated domain: RER1, PCED1B, NMT1, BZW1, PCED1A, CALHM6, ANKMY2, BZW2, TSPAN13, SNX13, S100PBP, LRRC72, SNX25, ENSPTRP00000077911, MDM1, ENSPTRP00000083311, HEPACAM2
Mixed, incl. BZW1/2, W2 domain, and Domain associated with PX domains: NMT1, BZW1, CALHM6, ANKMY2, BZW2, TSPAN13, SNX13, LRRC72, ENSPTRP00000077911, ENSPTRP00000083311
Mixed, incl. BZW1/2, W2 domain, and Domain associated with PX domains: ANKMY2, BZW2, TSPAN13, SNX13, ENSPTRP00000083311
Mixed, incl. SGNH hydrolase superfamily, and Skeletal muscle acetylcholine-gated channel clustering: RER1, PCED1B, PCED1A, S100PBP, HEPACAM2
Prp19 complex: PLRG1, CDC5L, CWC15, PRPF19, CTNNBL1
Organic solute transporter Ostalpha, and Regulation of triglyceride transport: KCTD14, PRAP1, TMEM184B, FUOM, TMEM184A
Mixed, incl. RFX-like DNA-binding protein, and CCAAT-binding factor complex: RFX5, PKNOX2, RFXAP, CIITA, HAP1, FOXJ1, RFXANK, SPATA24, DNAJC18, RFX6, DMTF1, TMEM243, CROT, SLC25A40, PKD2L2, REPIN1, RUNDC3A, CLEC2L, ZSCAN2, SPDYC, ENSPTRP00000063205, RFX1, RUNDC3B, ENSPTRP00000070952, ENSPTRP00000072783, FAM13B, SLC25A39, RFX4, HIVEP1, NFYA, LGALSL, FAM13C, RFX3, RFX2, NFYC, REPIN1-2, RFX7, DMTF1-2, SMIM33, NFYB
Mixed, incl. RFX-like DNA-binding protein, and CCAAT-binding factor complex: RFX5, PKNOX2, RFXAP, CIITA, HAP1, FOXJ1, RFXANK, SPATA24, DNAJC18, RFX6, PKD2L2, REPIN1, CLEC2L, ZSCAN2, SPDYC, ENSPTRP00000063205, RFX1, ENSPTRP00000072783, FAM13B, RFX4, HIVEP1, NFYA, LGALSL, FAM13C, RFX3, RFX2, NFYC, REPIN1-2, RFX7, SMIM33, NFYB
Mixed, incl. RFX-like DNA-binding protein, and CCAAT-binding factor complex: RFX5, RFXAP, CIITA, HAP1, FOXJ1, RFXANK, RFX6, REPIN1, CLEC2L, SPDYC, ENSPTRP00000063205, RFX1, ENSPTRP00000072783, HIVEP1, NFYA, RFX3, RFX2, NFYC, REPIN1-2, RFX7, NFYB
